Trehalose biosynthesis in Burkholderia reimsis

Class: Glycan biosynthesis. Proteins placed by automatic annotation (unreviewed entries).

Member: alpha,alpha-trehalose-phosphate synthase (UDP-forming) (EC 2.4.1.15). Genes: otsA (DPV79_31055, A0A365QMS7), otsA (DPV79_22405, A0A365QR77), otsA (DPV79_05490, A0A365R1D4)
  D-glucose 6-phosphate + UDP-alpha-D-glucose = alpha,alpha-trehalose 6-phosphate + UDP + H(+) [RHEA:18889]
Member: trehalose-phosphatase (EC 3.1.3.12). Genes: otsB (DPV79_05485, A0A365R2F7)
  alpha,alpha-trehalose 6-phosphate + H2O = alpha,alpha-trehalose + phosphate [RHEA:23420]
Other members. Genes: treZ (DPV79_16860, A0A365QU80)
